Selenocysteinyl-tRNA(Sec) biosynthesis in Nocardioides cavernae

Class: Aminoacyl-tRNA biosynthesis. Proteins placed by automatic annotation (unreviewed entries).

Sub-pathway: L-seryl-tRNA(Sec) from L-serine and tRNA(Sec)
Step 1 of 1: serine--tRNA ligase (EC 6.1.1.11). Genes: serS (F4692_001328, A0A7Y9KR52)
  tRNA(Ser) + L-serine + ATP = L-seryl-tRNA(Ser) + AMP + diphosphate + H(+) [RHEA:12292]
  tRNA(Sec) + L-serine + ATP = L-seryl-tRNA(Sec) + AMP + diphosphate + H(+) [RHEA:42580]
